L-leucine biosynthesis in Hoylesella pleuritidis F0068

Class: Amino-acid biosynthesis. Proteins placed by automatic annotation (unreviewed entries).

Sub-pathway: L-leucine from 3-methyl-2-oxobutanoate
Step 4 of 4: branched-chain-amino-acid transaminase (EC 2.6.1.42). Genes: ilvE (HMPREF1218_0122, U2MPL9)
  L-valine + 2-oxoglutarate = 3-methyl-2-oxobutanoate + L-glutamate [RHEA:24813]
  L-isoleucine + 2-oxoglutarate = (S)-3-methyl-2-oxopentanoate + L-glutamate [RHEA:24801]
  L-leucine + 2-oxoglutarate = 4-methyl-2-oxopentanoate + L-glutamate [RHEA:18321]
